Ubiquinone and other terpenoid-quinone biosynthesis - Methanobacterium subterraneum
KEGG pathway msub00130
Organism: Methanobacterium subterraneum (Prokaryotes > Archaea > Methanobacteriota > Methanobacterium)
The steps and any description are KEGG's general ones. This genome's genes are matched to them by orthology.
Class: Metabolism > Metabolism of cofactors and vitamins

Ubiquinone (UQ), also called coenzyme Q, and plastoquinone (PQ) are electron carriers in oxidative phosphorylation and photosynthesis, respectively. The quinoid nucleus of ubiquinone is derived from the shikimate pathway; 4-hydroxybenzoate is directly formed from chorismate in bacteria, while it can be formed from either chorismate or tyrosine in yeast. The following biosynthesis of terpenoid moiety involves reactions of prenylation, decarboxylation, and three hydroxylations alternating with three methylations. The order of these reactions are somewhat different between bacteria and yeast. Phylloquinone (vitamin K1), menaquinone (vitamin K2), and tocopherol (vitamin E) are fat-soluble vitamins. Phylloquinone is a compound present in all photosynthetic plants serving as a cofactor for photosystem I-mediated electron transport. Menaquinone is an obligatory component of the electron-transfer pathway in bacteria.

Reactions:
  1,4-Dihydroxy-2-naphthoate + all-trans-Polyprenyl diphosphate => Demethylmenaquinol. all-trans-Polyprenyl diphosphate + 1,4-Dihydroxy-2-naphthoate <=> Demethylmenaquinol + Diphosphate + CO2 (R10757, EC 2.5.1.74). Catalysed by 1,4-dihydroxy-2-naphthoate polyprenyltransferase: BK009_05225.
  4-Hydroxy-3-polyprenylbenzoate => 2-Polyprenylphenol. 2-Polyprenylphenol + CO2 <=> 4-Hydroxy-3-polyprenylbenzoate (R04985, EC 4.1.1.98). Catalysed by flavin prenyltransferase: BK009_04030.
  Phylloquinone => Phylloquinol. Phylloquinone + NADH + H+ <=> Phylloquinol + NAD+ (R03816, EC 1.6.5.2). Catalysed by NAD(P)H dehydrogenase (quinone): BK009_08415; NAD(P)H dehydrogenase (quinone): BK009_08520.
  Menaquinone => Menaquinol. Menaquinone + H+ + NADH <=> Menaquinol + NAD+ (R02964, EC 1.6.5.2). Catalysed by NAD(P)H dehydrogenase (quinone): BK009_08415; NAD(P)H dehydrogenase (quinone): BK009_08520.
